Organism: Ananas comosus
Source: PineappleCyc enzyme list, placed on PMN pathways by enzyme name (computationally predicted pathway/genome database)

Steps:
1. (2S)-naringenin + NADPH + H+ => apiforol + NADP+ (EC 1.1.1.234)
   no enzyme is linked to this step in the database
2. apiforol + 2-oxoglutarate + dioxygen => apigeninidin + succinate + CO2 + 2 H2O (EC 1.14.20.-)
   no enzyme is linked to this step in the database
3. UDP-α-D-glucose + apigeninidin => apigeninidin 5-O-glucoside + UDP + H+ (EC 2.4.1.-)
   enzyme: apigeninidin 5-O-glucosyltransferase, encoded by Aco015769, Aco005563, Aco004404, Aco005562, Aco025465

Genes (5): Aco015769, Aco005563, Aco004404, Aco005562, Aco025465

This is the pathway apigeninidin 5-O-glucoside biosynthesis

Identifier: PWY-7253
Pathway class: Anthocyanin Biosynthesis
Linked pathways: (2S)-naringenin -> luteolin biosynthesis
Expected taxonomic range: Viridiplantae
Expected taxonomic range: Viridiplantae
References: PMID 11402179, 15944692, 16832053, 12667486, 20458497

Summary (from the reference record of this pathway):
Anthocyanins can be divided in two groups, the common 3-hydroxyanthocyanins which bear a hydroxyl group at the 3-position of the C-ring and the rare 3-deoxyanthocyanidins which are lacking this hydroxyl group. 3-Deoxyanthocyanidins are found mostly in mosses and ferns and have been reported in higher plants especially in the New World angiosperm families Gesneriaceae and Bignoniaceae and some members of the Poaceae such as maize, sorghum and sugarcane. In the highly developed Gesneriaceae species the 3-deoxyanthocyanidins are mostly involved in providing orange-red to scarlet flower colors which have been discussed as attractants for bird pollinators. In addition, they are known to be induced as phytoalexins in response to pathogenic attacks in apple and sorghum [PMID 12667486]. The occurrence of the 3-deoxyanthocyanidins apigeninidin (this pathway) and luteolinidin has been reported from petals of Sinningia cardinalis and silk tissue of maize. Both 3-deoxyanthocyanidins are precursors to the corresponding 5-O-glucosides, i.e. apigeninidin 5-O-glucoside (this pathway) and luteolinidin 5-O-glucoside (see luteolinidin 5-O-glucoside biosynthesis) and the polymerized phlobaphenes in maize [PMID 11402179]. The first committed step of the pathway is the reduction of the respective flavanones forming flavan 4-ols. The structures of the flavan 4-ols have been questioned and a retrodihydrochalcone structure (2,4,4',6-tetrahydroxydihydrochalcone) proposed instead. However, further research is needed to address this question in more detail. Naringenin is the flavanone that starts the apigeninidin 5-O-glucoside biosynthesis. The flavanone 4-reductase catalyzing this reaction has been purified and characterized from Sinningia and maize. It could be demonstrated that the enzyme had a dual activity as it also accepted dihydroflavonols, hence acted as dihydroflavonol 4-reductase (DFR)/flavanone 4-reductase (FNR). The formation of 3-deoxyanthocyanins is influenced by the activity of the flavonoid 3-hydroxylase (F3H), an enzyme involved in the formation of 3-hydroxyanthocyanins, which also competes for the available flavanones. Is the F3H inhibited, e.g in prohexadione-calcium treated Malus [PMID 12667486] or naturally absent or suppressed in certain genotypes the flavanone 4-reductase directs the substrate flow towards the 3-deoxyanthocyanin biosynthesis as no flavan-3,4-diols are available for the dihydroflavonol 4-reductase to act on. The specific anthocyanidin synthase activity which converts the flavanones (here apiforol) to the 3-deoxyanthocyanidins, i.e. apigeninidin has been shown to be expressed in petals of Sinningia but has not yet been purified and characterized. The final step in the pathway is the formation of the 5-O-glucosides which is catalyzed by the 3-deoxyanthocyanin 5-Oglucosyltransferase. This enzyme has been identified and biochemically characterized in petals of Sinningia cardinalis and shown to be very specific for the 3-deoxyanthocyanidins luteolinidin and apigeninidin (this pathway) because it did not accept any other flavonoid substrates (flavonols, flavones, flavanones, 3-hydroxyanthocyanidins) [PMID 20458497]. It has been classified as an UGT88 enzyme, a phylogenetic clade which involves anthocyanidin 5,3-O-glycosyltransferase (see rose anthocyanin biosynthesis I (via cyanidin 5-O-β-D-glucoside)) [PMID 15944692] and chalcone 4'-O-glucosyltransferase (see aurone biosynthesis) [PMID 16832053].
